Degradation of flavonoids - Bradyrhizobium diazoefficiens USDA 110
KEGG pathway bja00946
Organism: Bradyrhizobium diazoefficiens USDA 110 (Prokaryotes > Bacteria > Alphaproteobacteria > Bradyrhizobium)
Derived from the reference map by orthology, which does not show that the pathway is active here.
Class: Metabolism > Biosynthesis of other secondary metabolites

## Reactions
- Naringenin <=> 5,7,8-Trihydroxy-2-(4-hydroxyphenyl)-2,3-dihydro-4H-chromen-4-one (R13074). Catalysed by naringenin degradation protein FdeD: bll6426; naringenin degradation protein FdeE: bll6425.
- 5,7,8-Trihydroxy-2-(4-hydroxyphenyl)-2,3-dihydro-4H-chromen-4-one <=> (2E,4E)-2,4-Dihydroxy-4-[6-(4-hydroxyphenyl)-2,4-dioxodihydro-2H-pyran-3(4H)-ylidene]but-2-enoate (R13075). Catalysed by naringenin degradation protein FdeC: bll6427; naringenin degradation protein FdeH: bll6423.
- (2E,4E)-2,4-Dihydroxy-4-[6-(4-hydroxyphenyl)-2,4-dioxodihydro-2H-pyran-3(4H)-ylidene]but-2-enoate => Oxaloacetate + 5-(4-Hydroxyphenyl)-3-oxovalero-delta-lactone. (2E,4E)-2,4-Dihydroxy-4-[6-(4-hydroxyphenyl)-2,4-dioxodihydro-2H-pyran-3(4H)-ylidene]but-2-enoate + H2O <=> 5-(4-Hydroxyphenyl)-3-oxovalero-delta-lactone + Oxaloacetate (R13076). Catalysed by naringenin degradation protein FdeJ: bll6421.
- 5-(4-Hydroxyphenyl)-3-oxovalero-delta-lactone => 5-Hydroxy-5-(4-hydroxyphenyl)-3-oxopentanoate. 5-(4-Hydroxyphenyl)-3-oxovalero-delta-lactone + H2O <=> 5-Hydroxy-5-(4-hydroxyphenyl)-3-oxopentanoate (R13077). Catalysed by naringenin degradation protein FdeB: bll6428.
- 5-Hydroxy-5-(4-hydroxyphenyl)-3-oxopentanoate => 4-Hydroxy-4-(4-hydroxyphenyl)-butan-2-one. 5-Hydroxy-5-(4-hydroxyphenyl)-3-oxopentanoate <=> 4-Hydroxy-4-(4-hydroxyphenyl)-butan-2-one + CO2 (R13078). Catalysed by naringenin degradation protein FdeI: bll6422.
- 4-Hydroxy-4-(4-hydroxyphenyl)-butan-2-one => 4-Hydroxycinnamoylmethane. 4-Hydroxy-4-(4-hydroxyphenyl)-butan-2-one <=> 4-Hydroxycinnamoylmethane + H2O (R13079). Catalysed by naringenin degradation protein FdeI: bll6422.
- Daidzin => Daidzein. Daidzin + H2O <=> Daidzein + beta-D-Glucose (R13051, EC 3.2.1.21). Catalysed by beta-glucosidase: bgl (blr1365), bll6177, blr4657.
- Genistin => Genistein. Genistin + H2O <=> Genistein + beta-D-Glucose (R13052, EC 3.2.1.21). Catalysed by beta-glucosidase: bgl, bll6177, blr4657.
- Isoquercitrin => Quercetin. Isoquercitrin + H2O <=> Quercetin + beta-D-Glucose (R13065, EC 3.2.1.21). Catalysed by beta-glucosidase: bgl, bll6177, blr4657.
- Naringenin 7-O-beta-D-glucoside => Naringenin. Naringenin 7-O-beta-D-glucoside + H2O <=> Naringenin + beta-D-Glucose (R13081, EC 3.2.1.21). Catalysed by beta-glucosidase: bgl, bll6177, blr4657.
